# Protein export - Bartonella bacilliformis
KEGG pathway bbk03060
Organism: Bartonella bacilliformis (Prokaryotes > Bacteria > Alphaproteobacteria > Bartonella)
Genes are placed on KEGG's reference pathway by orthology. The organism may not use every step.
Class: Genetic Information Processing > Folding, sorting and degradation

[Genes]
* secY (BARBAKC583_0718): preprotein translocase, SecY subunit [K03076]
* secE (BARBAKC583_0565): preprotein translocase, SecE subunit [K03073]
* secG (BARBAKC583_0529): preprotein translocase, SecG subunit [K03075]
* secDF (BARBAKC583_0878): protein-export membrane protein SecD/SecF [K12257]
* yajC (BARBAKC583_0523): preprotein translocase, YajC subunit [K03210]
* BARBAKC583_1048: inner membrane protein, 60Kd [K03217]
* secA (BARBAKC583_0361): preprotein translocase, SecA subunit [K03070; EC 7.4.2.8]
* secB (BARBAKC583_1296): protein-export chaperone SecB [K03071]
* ffh (BARBAKC583_0068): signal recognition particle protein [K03106; EC 3.6.5.4]
* ftsY (BARBAKC583_0017): signal recognition particle-docking protein FtsY [K03110]
* lepB (BARBAKC583_0472): signal peptidase I [K03100; EC 3.4.21.89]
* lspA (BARBAKC583_1375): signal peptidase II [K03101; EC 3.4.23.36]
